Base excision repair - Syntrophotalea acetylenica
KEGG pathway pace03410
Organism: Syntrophotalea acetylenica (Prokaryotes > Bacteria > Thermodesulfobacteriota > Syntrophotalea)
Projected from a reference pathway through KEGG orthologs, so not all of it need apply to this organism.
Class: Genetic Information Processing > Replication and repair

Genes:
* A6070_00475: endonuclease III [K10773; EC 3.2.2.-, 4.2.99.18]
* A6070_14115: A/G-specific adenine glycosylase [K03575; EC 3.2.2.31]
* A6070_08065: DNA-formamidopyrimidine glycosylase [K10563; EC 3.2.2.23, 4.2.99.18]
* A6070_08785: DNA polymerase [K21929; EC 3.2.2.27]
* A6070_11900: uracil-DNA glycosylase [K21929; EC 3.2.2.27]
* A6070_03435: exodeoxyribonuclease III [K01142; EC 3.1.11.2]
* A6070_00100: deoxyribonuclease IV [K01151; EC 3.1.21.2]
* A6070_12755: DNA polymerase I [K02335; EC 2.7.7.7]
* A6070_08190: single-stranded-DNA-specific exonuclease RecJ [K07462; EC 3.1.-.-]
* A6070_04230: DNA ligase (NAD(+)) LigA [K01972; EC 6.5.1.2]
